Tetrahydrofolate biosynthesis in Acinetobacter piscicola

Class: Cofactor biosynthesis. Proteins placed by automatic annotation (unreviewed entries).

Sub-pathway: 2-amino-4-hydroxy-6-hydroxymethyl-7,8-dihydropteridine diphosphate from 7,8-dihydroneopterin triphosphate
Step 3 of 4: dihydroneopterin aldolase (EC 4.1.2.25). Genes: folB (G0028_06575, A0A4Q4H1Z4)
  7,8-dihydroneopterin = 6-hydroxymethyl-7,8-dihydropterin + glycolaldehyde [RHEA:10540]

Sub-pathway: 7,8-dihydrofolate from 2-amino-4-hydroxy-6-hydroxymethyl-7,8-dihydropteridine diphosphate and 4-aminobenzoate
Step 1 of 2: dihydropteroate synthase (EC 2.5.1.15). Genes: folP (G0028_13505, A0A4Q4GWT3), sul2 (G0028_20395, A0A7S6W0F2)
  (7,8-dihydropterin-6-yl)methyl diphosphate + 4-aminobenzoate = 7,8-dihydropteroate + diphosphate [RHEA:19949]
Step 2 of 2: tetrahydrofolate synthase (EC 6.3.2.17); dihydrofolate synthase (EC 6.3.2.12). Genes: folC (G0028_15190, A0A4V1W0Y5)
  (6S)-5,6,7,8-tetrahydrofolyl-(gamma-L-Glu)(n) + L-glutamate + ATP = (6S)-5,6,7,8-tetrahydrofolyl-(gamma-L-Glu)(n+1) + ADP + phosphate + H(+) [RHEA:10580]
  7,8-dihydropteroate + L-glutamate + ATP = 7,8-dihydrofolate + ADP + phosphate + H(+) [RHEA:23584]
  (6R)-5,10-methylenetetrahydrofolyl-(gamma-L-Glu)(n) + L-glutamate + ATP = (6R)-5,10-methylenetetrahydrofolyl-(gamma-L-Glu)(n+1) + ADP + phosphate + H(+) [RHEA:51912]
  10-formyltetrahydrofolyl-(gamma-L-Glu)(n) + L-glutamate + ATP = 10-formyltetrahydrofolyl-(gamma-L-Glu)(n+1) + ADP + phosphate + H(+) [RHEA:51904]

Sub-pathway: 5,6,7,8-tetrahydrofolate from 7,8-dihydrofolate
Step 1 of 1: dihydrofolate reductase (EC 1.5.1.3). Genes: G0028_16305 (A0A7S6VYR7)
  (6S)-5,6,7,8-tetrahydrofolate + NADP(+) = 7,8-dihydrofolate + NADPH + H(+) [RHEA:15009]

Not placed at a step:
Other members. Genes: G0028_06580 (A0A4Q4H390), folK (G0028_15705, A0A4Q4H3U8)
